One subsystem of EMBL GEMs Legionella nautarum ATCC 49506, a genome-scale metabolic model of Legionella nautarum ATCC 49506: 3 reactions and 3 genes.
The model file names no subsystems; reactions are grouped by the subsystem or pathway that their identifiers have in BiGG, VMH, KEGG or MetaCyc, so a group may be only a fragment of its pathway.

1. Glycine C acetyltransferase  irreversible, EC 2.3.1.37
   L-2-Amino-3-oxobutanoate + Coenzyme A => Acetyl-CoA + Glycine  (cytosol)
   Genes: WP_058503568.1

2. L-allo-Threonine Aldolase, EC 4.1.2.5
   L-Allo-threonine => Acetaldehyde + Glycine  (cytosol)
   Genes: WP_058503766.1 or WP_058505807.1

3. Threonine aldolase, EC 4.1.2.5
   L-Threonine => Acetaldehyde + Glycine  (cytosol)
   Genes: WP_058503766.1 or WP_058505807.1

Subsystem: Glycine, serine, alanine, and threonine metabolism